Methylamine degradation in Antrihabitans stalactiti

Class: One-carbon metabolism. Proteins placed by automatic annotation (unreviewed entries).

Other members. Genes: FGL95_12800 (A0A848KGS6)
